Organism: Alteromonas marina. Proteins placed by automatic annotation (unreviewed entries).

Sub-pathway: thiamine phosphate from 4-amino-2-methyl-5-diphosphomethylpyrimidine and 4-methyl-5-(2-phosphoethyl)-thiazole
Step 1 of 1: thiamine phosphate synthase (EC 2.5.1.3). Genes: thiE (RJ41_12160, A0A0B3Z2S0)
  4-methyl-5-(2-phosphooxyethyl)-thiazole + 4-amino-2-methyl-5-(diphosphooxymethyl)pyrimidine + H(+) = thiamine phosphate + diphosphate [RHEA:22328]
  2-(2-carboxy-4-methylthiazol-5-yl)ethyl phosphate + 4-amino-2-methyl-5-(diphosphooxymethyl)pyrimidine + 2 H(+) = thiamine phosphate + CO2 + diphosphate [RHEA:47848]
  2-[(2R,5Z)-2-carboxy-4-methylthiazol-5(2H)-ylidene]ethyl phosphate + 4-amino-2-methyl-5-(diphosphooxymethyl)pyrimidine + 2 H(+) = thiamine phosphate + CO2 + diphosphate [RHEA:47844]

Sub-pathway: thiamine diphosphate from thiamine phosphate
Step 1 of 1: thiamine-phosphate kinase (EC 2.7.4.16). Genes: thiL (RJ41_03670, A0A0B3YNY7)
  thiamine phosphate + ATP = thiamine diphosphate + ADP [RHEA:15913]

Not placed at a step:
Member: phosphomethylpyrimidine synthase (EC 4.1.99.17). Genes: thiC (RJ41_12155, A0A0B3Y590)
  5-amino-1-(5-phospho-beta-D-ribosyl)imidazole + S-adenosyl-L-methionine = 4-amino-2-methyl-5-(phosphooxymethyl)pyrimidine + CO + 5'-deoxyadenosine + formate + L-methionine + 3 H(+) [RHEA:24840]
Member: thiazole synthase (EC 2.8.1.10). Genes: thiG (RJ41_12175, A0A0B3YDU7)
  [ThiS sulfur-carrier protein]-C-terminal-Gly-aminoethanethioate + 2-iminoacetate + 1-deoxy-D-xylulose 5-phosphate = [ThiS sulfur-carrier protein]-C-terminal Gly-Gly + 2-[(2R,5Z)-2-carboxy-4-methylthiazol-5(2H)-ylidene]ethyl phosphate + 2 H2O + H(+) [RHEA:26297]

Pathway: thiamine diphosphate biosynthesis (cofactor biosynthesis) in Alteromonas marina.
